Clusters of the STRING functional association network
Organism: Malus domestica

Mixed, incl. Pectinacetylesterase, and Xyloglucan biosynthetic process: DVH24_037193, DVH24_037323, DVH24_037463, DVH24_007376, DVH24_007531, DVH24_033705, DVH24_029785, DVH24_019337, DVH24_023768, DVH24_019541, DVH24_034176, DVH24_040486, DVH24_040920, DVH24_036220, DVH24_004447, DVH24_036428, DVH24_032914, DVH24_041938, DVH24_005896, DVH24_027242, DVH24_033005, DVH24_028536, DVH24_028709, DVH24_000047, DVH24_031556, DVH24_034713, DVH24_035573, DVH24_032314, DVH24_031809, DVH24_033462, DVH24_013766, DVH24_016155, DVH24_008902, DVH24_009688, DVH24_010330, DVH24_010500, DVH24_010981, DVH24_010588, DVH24_000803, DVH24_000802, DVH24_001368, DVH24_026776, DVH24_015024, DVH24_002672, DVH24_039211, DVH24_038758, DVH24_022541, DVH24_026261, DVH24_022668, CAMTA1
Pectinacetylesterase, and Xyloglucan biosynthetic process: DVH24_037193, DVH24_037323, DVH24_023768, DVH24_004447, DVH24_036428, DVH24_005896, DVH24_027242, DVH24_000047, DVH24_035573, DVH24_031809, DVH24_033462, DVH24_013766, DVH24_008902, DVH24_009688, DVH24_010588, DVH24_001368, DVH24_026776, DVH24_015024, DVH24_002672, DVH24_039211, DVH24_022541, DVH24_022668, CAMTA1
Pectinacetylesterase, and Xyloglucan biosynthetic process: DVH24_023768, DVH24_004447, DVH24_036428, DVH24_027242, DVH24_000047, DVH24_035573, DVH24_033462, DVH24_013766, DVH24_008902, DVH24_009688, DVH24_010588, DVH24_026776, DVH24_015024, DVH24_002672, DVH24_022541, CAMTA1
Pectinacetylesterase, and Xyloglucan biosynthetic process: DVH24_023768, DVH24_004447, DVH24_027242, DVH24_035573, DVH24_033462, DVH24_008902, DVH24_009688, DVH24_010588, DVH24_015024, DVH24_022541, CAMTA1
KpsF-like, SIS domain, and Pectinacetylesterase: DVH24_033462, DVH24_010588, DVH24_015024, DVH24_022541, CAMTA1
Mixed, incl. Glycosyltransferase like family 2, and UDP-xylose transmembrane transport: DVH24_037193, DVH24_037323, DVH24_005896, DVH24_001368, DVH24_022668
Mixed, incl. Zinc finger protein WIP, and Auxin binding: DVH24_037463, DVH24_007376, DVH24_007531, DVH24_033705, DVH24_029785, DVH24_019337, DVH24_019541, DVH24_034176, DVH24_040486, DVH24_040920, DVH24_036220, DVH24_032914, DVH24_041938, DVH24_033005, DVH24_028709, DVH24_031556, DVH24_032314, DVH24_016155, DVH24_010500, DVH24_010981, DVH24_000803, DVH24_000802, DVH24_038758, DVH24_026261
Mixed, incl. Auxin binding, and Regulation of potassium ion transport: DVH24_037463, DVH24_007531, DVH24_033705, DVH24_029785, DVH24_040920, DVH24_036220, DVH24_033005, DVH24_028709, DVH24_031556, DVH24_010500, DVH24_010981, DVH24_000802, DVH24_038758
Mixed, incl. Auxin efflux carrier, plant type, and BTB/POZ domain-containing protein: DVH24_007531, DVH24_033705, DVH24_029785, DVH24_033005, DVH24_038758
Mixed, incl. Auxin binding, and Regulation of potassium ion transport: DVH24_037463, DVH24_036220, DVH24_028709, DVH24_031556, DVH24_010500, DVH24_000802
Mixed, incl. Zinc finger protein WIP, and Glycosyltransferase family 43: DVH24_007376, DVH24_019337, DVH24_019541, DVH24_034176, DVH24_040486, DVH24_032914, DVH24_041938, DVH24_032314, DVH24_016155, DVH24_000803, DVH24_026261
Zinc finger protein WIP, and Homeobox-leucine zipper protein GLABRA2/ANL2/PDF2/ATML1-like: DVH24_019541, DVH24_032914, DVH24_041938, DVH24_032314, DVH24_000803
Mixed, incl. Galactosyltransferase, and Lewis blood group biosynthesis: DVH24_028025, DVH24_037178, DVH24_007108, DVH24_007188, DVH24_037157, DVH24_007107, DVH24_015733, DVH24_012077, DVH24_016493, DVH24_042664, DVH24_039852, DVH24_039954, DVH24_002259, DVH24_040912, DVH24_040698, DVH24_041242, DVH24_004456, DVH24_003249, DVH24_003251, DVH24_005696, DVH24_032845, DVH24_017517, DVH24_034364, DVH24_042148, DVH24_034692, DVH24_042132, DVH24_032487, DVH24_031702, DVH24_006825, DVH24_031849, DVH24_031830, DVH24_021128, DVH24_033328, DVH24_008358, DVH24_035597, DVH24_011155, DVH24_011250, DVH24_021640, DVH24_010137, DVH24_021565, DVH24_038665, DVH24_004047, DVH24_006331, DVH24_018480
Mixed, incl. Galactosyltransferase, and Sialic acid metabolism: DVH24_007108, DVH24_037157, DVH24_015733, DVH24_042664, DVH24_039852, DVH24_039954, DVH24_040912, DVH24_041242, DVH24_004456, DVH24_005696, DVH24_032845, DVH24_017517, DVH24_006825, DVH24_031849, DVH24_021128, DVH24_008358, DVH24_035597, DVH24_011155, DVH24_011250, DVH24_038665
Galactosyltransferase, and Sialic acid metabolism: DVH24_037157, DVH24_039852, DVH24_039954, DVH24_040912, DVH24_041242, DVH24_004456, DVH24_005696, DVH24_017517, DVH24_006825, DVH24_031849, DVH24_008358, DVH24_011250
Mixed, incl. Galectin, carbohydrate recognition domain, and Arginine/serine-rich protein PNISR: DVH24_039954, DVH24_040912, DVH24_041242, DVH24_004456, DVH24_017517, DVH24_008358
External side of plasma membrane, and Four repeated domains in the Fasciclin I family of proteins, present in many other contexts.: DVH24_015733, DVH24_032845, DVH24_035597, DVH24_011155, DVH24_038665
Mixed, incl. Lewis blood group biosynthesis, and Glycoprotein 2-beta-D-xylosyltransferase activity: DVH24_028025, DVH24_037178, DVH24_007188, DVH24_016493, DVH24_002259, DVH24_040698, DVH24_003249, DVH24_003251, DVH24_034364, DVH24_042148, DVH24_034692, DVH24_042132, DVH24_032487, DVH24_031830, DVH24_033328, DVH24_021640, DVH24_010137, DVH24_021565, DVH24_004047, DVH24_018480
Various types of N-glycan biosynthesis: DVH24_028025, DVH24_037178, DVH24_007188, DVH24_016493, DVH24_040698, DVH24_003249, DVH24_003251, DVH24_042132, DVH24_032487, DVH24_031830, DVH24_033328, DVH24_021640, DVH24_010137, DVH24_004047, DVH24_018480
Mixed, incl. N-acetylglucosaminyltransferase II, and Mannosyl-oligosaccharide 1,3-1,6-alpha-mannosidase activity: DVH24_028025, DVH24_037178, DVH24_003251, DVH24_042132, DVH24_032487, DVH24_031830, DVH24_021640, DVH24_004047
Galactosyltransferase, and Glycosyltransferase BC10-like: DVH24_027945, DVH24_028175, DVH24_027445, DVH24_007444, DVH24_012642, DVH24_016410, DVH24_016275, DVH24_023562, DVH24_040435, DVH24_020001, DVH24_040429, DVH24_004928, DVH24_003357, DVH24_026888, DVH24_030718, DVH24_000318, DVH24_032333, DVH24_024852, DVH24_016038, DVH24_009074, DVH24_008183, DVH24_008806, DVH24_004131, DVH24_015164, DVH24_006570, DVH24_022462, DVH24_018963
Glycosyltransferase BC10-like, and Galactosyltransferase: DVH24_027945, DVH24_028175, DVH24_027445, DVH24_007444, DVH24_012642, DVH24_016275, DVH24_023562, DVH24_040435, DVH24_020001, DVH24_040429, DVH24_004928, DVH24_003357, DVH24_026888, DVH24_000318, DVH24_032333, DVH24_016038, DVH24_009074, DVH24_008806, DVH24_004131, DVH24_015164, DVH24_006570, DVH24_022462
Mixed, incl. Glycosyltransferase BC10-like, and Glycosyltransferase-like KOBITO 1: DVH24_028175, DVH24_027445, DVH24_007444, DVH24_016275, DVH24_023562, DVH24_020001, DVH24_040429, DVH24_004928, DVH24_026888, DVH24_000318, DVH24_032333, DVH24_016038, DVH24_009074, DVH24_004131, DVH24_015164, DVH24_006570, DVH24_022462
Mixed, incl. Glycosyltransferase-like KOBITO 1, and Domain of unknown function (DUF4094): DVH24_028175, DVH24_007444, DVH24_016275, DVH24_020001, DVH24_040429, DVH24_004928, DVH24_032333, DVH24_016038, DVH24_009074, DVH24_004131, DVH24_006570
Glycosyltransferase-like KOBITO 1, and Domain of unknown function (DUF4094): DVH24_028175, DVH24_016275, DVH24_040429, DVH24_032333, DVH24_016038, DVH24_006570
Fucosylation, and Putative O-fucosyltransferase, plant: DVH24_023676, DVH24_036839, DVH24_032072, DVH24_011749, DVH24_030405
DNAJ protein JJJ1 homolog, plant, and Zinc finger protein 622/Rei1/Reh1: DVH24_023718, DVH24_020973, DVH24_011932, DVH24_008941, C2H2L5
Mixed, incl. Beta-glucuronosyltransferase GlcAT14A/B/C, and Soladodine glucosyltransferase activity: DVH24_028295, DVH24_027784, DVH24_007666, DVH24_015757, DVH24_012098, DVH24_012437, DVH24_029803, DVH24_019071, DVH24_034175, DVH24_019551, DVH24_040367, DVH24_034174, DVH24_005053, DVH24_005173, DVH24_004485, DVH24_036891, DVH24_035046, DVH24_022087, DVH24_028653, DVH24_000635, DVH24_032206, DVH24_032017, DVH24_032018, DVH24_033284, DVH24_024102, DVH24_007753, DVH24_010435, DVH24_011047, DVH24_037713, DVH24_003137, DVH24_030340, DVH24_002682, DVH24_038711, DVH24_038915, DVH24_006379, DVH24_022843, DVH24_026531
Mixed, incl. Soladodine glucosyltransferase activity, and Glycosyl-transferase family 4: DVH24_007666, DVH24_015757, DVH24_012098, DVH24_012437, DVH24_029803, DVH24_019071, DVH24_034175, DVH24_019551, DVH24_040367, DVH24_034174, DVH24_005053, DVH24_005173, DVH24_004485, DVH24_036891, DVH24_035046, DVH24_022087, DVH24_028653, DVH24_032206, DVH24_032017, DVH24_032018, DVH24_033284, DVH24_024102, DVH24_007753, DVH24_010435, DVH24_011047, DVH24_037713, DVH24_030340, DVH24_002682, DVH24_038711, DVH24_038915, DVH24_006379, DVH24_026531
Mixed, incl. Soladodine glucosyltransferase activity, and Glycosyl-transferase family 4: DVH24_007666, DVH24_015757, DVH24_012437, DVH24_029803, DVH24_019551, DVH24_005053, DVH24_005173, DVH24_004485, DVH24_036891, DVH24_035046, DVH24_022087, DVH24_028653, DVH24_032206, DVH24_032017, DVH24_032018, DVH24_033284, DVH24_024102, DVH24_007753, DVH24_010435, DVH24_011047, DVH24_037713, DVH24_030340, DVH24_038711, DVH24_038915, DVH24_006379, DVH24_026531
Mixed, incl. Glycosyl-transferase family 4, and Extensin metabolic process: DVH24_007666, DVH24_015757, DVH24_012437, DVH24_029803, DVH24_019551, DVH24_005053, DVH24_005173, DVH24_004485, DVH24_035046, DVH24_022087, DVH24_032206, DVH24_024102, DVH24_011047, DVH24_037713, DVH24_030340, DVH24_038711, DVH24_006379, DVH24_026531
Mixed, incl. Extensin metabolic process, and Alpha 1,4-glycosyltransferase domain: DVH24_007666, DVH24_015757, DVH24_019551, DVH24_005053, DVH24_005173, DVH24_035046, DVH24_022087, DVH24_032206, DVH24_011047, DVH24_037713, DVH24_030340
Extensin metabolic process, and Alpha 1,4-glycosyltransferase domain: DVH24_007666, DVH24_015757, DVH24_019551, DVH24_005053, DVH24_022087, DVH24_011047
Glycosyl-transferase family 4, and Tify domain binding domain: DVH24_012437, DVH24_029803, DVH24_004485, DVH24_038711, DVH24_006379, DVH24_026531
Beta-sitosterol UDP-glucosyltransferase activity, and UDP-glucoronosyl and UDP-glucosyl transferase: DVH24_036891, DVH24_028653, DVH24_032017, DVH24_032018, DVH24_010435, DVH24_038915
Mixed, incl. Beta-glucuronosyltransferase GlcAT14A/B/C, and Glycosyltransferase BC10-like: DVH24_012098, DVH24_019071, DVH24_034175, DVH24_040367, DVH24_034174, DVH24_002682
Beta-glucuronosyltransferase GlcAT14A/B/C: DVH24_028295, DVH24_027784, DVH24_000635, DVH24_003137, DVH24_022843
Mixed, incl. Tub family, and Cell killing: DVH24_028423, DVH24_030671, DVH24_031021, DVH24_031139, DVH24_027860, DVH24_037106, TLP5, DVH24_016448, DVH24_012908, DVH24_029848, DVH24_019320, DVH24_019502, DVH24_023417, DVH24_041433, DVH24_004603, DVH24_005091, DVH24_004735, DVH24_005829, DVH24_032852, DVH24_005547, DVH24_032853, DVH24_002486, DVH24_027192, DVH24_031956, DVH24_006045, DVH24_035213, DVH24_035551, DVH24_020218, DVH24_032670, DVH24_035207, DVH24_033380, DVH24_024212, DVH24_013990, DVH24_008677, DVH24_010910, DVH24_011834, DVH24_011410, DVH24_006563, DVH24_006564, DVH24_006701, DVH24_026172, DVH24_025941
Mixed, incl. Tub family, and VASt domain: DVH24_031021, DVH24_031139, DVH24_027860, TLP5, DVH24_016448, DVH24_041433, DVH24_004735, DVH24_005829, DVH24_027192, DVH24_031956, DVH24_006045, DVH24_035213, DVH24_035551, DVH24_032670, DVH24_035207, DVH24_024212, DVH24_013990, DVH24_008677, DVH24_011834, DVH24_006701, DVH24_025941
Tub family, and VASt domain: DVH24_031021, DVH24_031139, TLP5, DVH24_016448, DVH24_041433, DVH24_005829, DVH24_027192, DVH24_006045, DVH24_035213, DVH24_035207, DVH24_024212, DVH24_013990, DVH24_008677, DVH24_011834, DVH24_006701, DVH24_025941
